Organism: Zea mays
Source: MapMan bin assignment (PLAZA 5.0)

Genes assigned to this bin (1):
- LOC100381924 (Nuclear pore complex protein NUP85)

MapMan bin: Protein translocation > nucleus > nucleocytoplasmic transport > nuclear pore complex (NPC) > outer ring > scaffold nucleoporin (NUP75/85)
Identifier: 23.5.1.1.1.5
Parent bin: Protein translocation > nucleus > nucleocytoplasmic transport > nuclear pore complex (NPC) > outer ring
